Pathway: Phenylalanine metabolism - Endomicrobium proavitum
KEGG pathway epo00360
Organism: Endomicrobium proavitum (Prokaryotes > Bacteria > Elusimicrobiota > Endomicrobium)
Derived from the reference map by orthology, which does not show that the pathway is active here.
Class: Metabolism > Amino acid metabolism

Reactions
- Phenylacetic acid => Phenylacetyl-CoA. ATP + Phenylacetic acid + CoA <=> AMP + Diphosphate + Phenylacetyl-CoA (R02539, EC 6.2.1.30). Catalysed by phenylacetate-CoA ligase: paaK (Epro_1117).
- Phenylpyruvate <=> L-Phenylalanine. L-Phenylalanine + 2-Oxoglutarate <=> Phenylpyruvate + L-Glutamate (R00694, EC 2.6.1.1, 2.6.1.9). Catalysed by aspartate aminotransferase: aatA (Epro_1330); histidinol-phosphate aminotransferase: hisC (Epro_1271).
